Vitamin B6 metabolism - Sinorhizobium medicae
KEGG pathway smd00750
Organism: Sinorhizobium medicae (Prokaryotes > Bacteria > Alphaproteobacteria > Sinorhizobium)
Projected from a reference pathway through KEGG orthologs, so not all of it need apply to this organism.
Class: Metabolism > Metabolism of cofactors and vitamins

Pyridoxal phosphate biosynthesis, erythrose-4P => pyridoxal-P (module M00124, partly present)
Step 1: D-Erythrose 4-phosphate <=> 4-Phospho-D-erythronate. Reaction R01825. No gene is listed for this step.
Step 2: 4-Phospho-D-erythronate <=> 2-Oxo-3-hydroxy-4-phosphobutanoate. Reaction R04210. No gene is listed for this step.
Step 3: 2-Oxo-3-hydroxy-4-phosphobutanoate <=> O-Phospho-4-hydroxy-L-threonine. O-Phospho-4-hydroxy-L-threonine + 2-Oxoglutarate <=> 2-Oxo-3-hydroxy-4-phosphobutanoate + L-Glutamate (R05085, EC 2.6.1.52). Catalysed by phosphoserine aminotransferase: Smed_2619.
Step 4: O-Phospho-4-hydroxy-L-threonine => 2-Amino-3-oxo-4-phosphonooxybutyrate. O-Phospho-4-hydroxy-L-threonine + NAD+ <=> 2-Amino-3-oxo-4-phosphonooxybutyrate + NADH + H+ (R05681, EC 1.1.1.262). Catalysed by 4-hydroxythreonine-4-phosphate dehydrogenase: Smed_0761, Smed_4223.
Step 5: 2-Amino-3-oxo-4-phosphonooxybutyrate => 3-Amino-2-oxopropyl phosphate. 2-Amino-3-oxo-4-phosphonooxybutyrate <=> 3-Amino-2-oxopropyl phosphate + CO2 (R07406, EC 1.1.1.262). Catalysed by 4-hydroxythreonine-4-phosphate dehydrogenase: Smed_0761, Smed_4223.
Step 6: 3-Amino-2-oxopropyl phosphate => Pyridoxine phosphate. 3-Amino-2-oxopropyl phosphate + 1-Deoxy-D-xylulose 5-phosphate <=> Pyridoxine phosphate + Orthophosphate + 2 H2O (R05838, EC 2.6.99.2). Catalysed by pyridoxine 5-phosphate synthase: Smed_1982.
Step 7: Pyridoxine phosphate => Pyridoxal phosphate. Pyridoxine phosphate + Oxygen <=> Hydrogen peroxide + Pyridoxal phosphate (R00278, EC 1.4.3.5). Catalysed by pyridoxamine 5'-phosphate oxidase: Smed_0509.

Further reactions
  O-Phospho-4-hydroxy-L-threonine => 4-Hydroxy-L-threonine. O-Phospho-4-hydroxy-L-threonine + H2O <=> 4-Hydroxy-L-threonine + Orthophosphate (R05086, EC 4.2.3.1). Catalysed by threonine synthase: Smed_0536.
  Pyridoxal => Pyridoxal phosphate. ATP + Pyridoxal <=> ADP + Pyridoxal phosphate (R00174, EC 2.7.1.35). Catalysed by pyridoxine kinase: Smed_3186.
  Pyridoxine <=> Pyridoxal. Pyridoxine + Oxygen <=> Pyridoxal + Hydrogen peroxide (R01711, EC 1.4.3.5). Catalysed by pyridoxamine 5'-phosphate oxidase: Smed_0509.
  Pyridoxine => Pyridoxine phosphate. ATP + Pyridoxine <=> ADP + Pyridoxine phosphate (R01909, EC 2.7.1.35). Catalysed by pyridoxine kinase: Smed_3186.
  Pyridoxamine phosphate => Pyridoxal phosphate. Pyridoxamine phosphate + H2O + Oxygen <=> Pyridoxal phosphate + Ammonia + Hydrogen peroxide (R00277, EC 1.4.3.5). Catalysed by pyridoxamine 5'-phosphate oxidase: Smed_0509.
  Pyridoxamine <=> Pyridoxal. Pyridoxamine + H2O + Oxygen <=> Pyridoxal + Ammonia + Hydrogen peroxide (R01710, EC 1.4.3.5). Catalysed by pyridoxamine 5'-phosphate oxidase: Smed_0509.
  Pyridoxamine => Pyridoxamine phosphate. ATP + Pyridoxamine <=> ADP + Pyridoxamine phosphate (R02493, EC 2.7.1.35). Catalysed by pyridoxine kinase: Smed_3186.
